Organism: Sporomusa ovata. Proteins placed by automatic annotation (unreviewed entries).

Sub-pathway: spermidine from putrescine
Step 1 of 1: spermidine synthase (EC 2.5.1.16). Genes: speE (SpAn4DRAFT_4969, A0A0U1KWV3)
  S-adenosyl 3-(methylsulfanyl)propylamine + putrescine = S-methyl-5'-thioadenosine + spermidine + H(+) [RHEA:12721]

Pathway: spermidine biosynthesis (amine and polyamine biosynthesis) in Sporomusa ovata.
